D-ribose degradation in Rehaibacterium terrae

Class: Carbohydrate metabolism. Proteins placed by automatic annotation (unreviewed entries).

Sub-pathway: D-ribose 5-phosphate from beta-D-ribopyranose
Step 2 of 2: ribokinase (EC 2.7.1.15). Genes: rbsK (HNQ58_000958, A0A7W8DDE8)
  D-ribose + ATP = D-ribose 5-phosphate + ADP + H(+) [RHEA:13697]
